L-isoleucine biosynthesis in Corynebacterium diphtheriae NCTC 13129

Class: Amino-acid biosynthesis. Proteins placed by automatic annotation (unreviewed entries).

Sub-pathway: 2-oxobutanoate from L-threonine
Step 1 of 1: threonine ammonia-lyase (EC 4.3.1.19). Genes: ilvA (DIP1579, Q3V7T6)
  L-threonine = 2-oxobutanoate + NH4(+) [RHEA:22108]

Sub-pathway: L-isoleucine from 2-oxobutanoate
Step 1 of 4: acetolactate synthase (EC 2.2.1.6). Genes: ilvH (DIP1099, Q6NHN3), ilvB (DIP1098, Q6NHN4)
  2 pyruvate + H(+) = (2S)-2-acetolactate + CO2 [RHEA:25249]
Step 4 of 4: branched-chain-amino-acid transaminase (EC 2.6.1.42). Genes: ilvE (DIP1636, Q6NG91)
  L-leucine + 2-oxoglutarate = 4-methyl-2-oxopentanoate + L-glutamate [RHEA:18321]
  L-valine + 2-oxoglutarate = 3-methyl-2-oxobutanoate + L-glutamate [RHEA:24813]
  L-isoleucine + 2-oxoglutarate = (S)-3-methyl-2-oxopentanoate + L-glutamate [RHEA:24801]
